Organism: Nelumbo nucifera

Inferred computationally, by protein orthology, from the curated rice pathway; names of forms and residue numbers follow that pathway's proteins.

Steps (the source gives no order):

Step 1: Lipoxygenase
Reaction: LINA + O2 → 13-HPOD
Compartment: cytosol
Where:
  LINA = linoleic acid
  13-HPOD = 13(S)-HPODE

Step 2: O2+linolenate->13-HPOT
Reaction: ALA + O2 → 13-HPOT
Compartment: cytosol
Enzyme or catalyst: Linoleate 13S-lipoxygenase., linoleate 13S-lipoxygenase activity (EC 1.13.11.12)
Where:
  ALA = alpha-linolenic acid
  13-HPOT = (9Z,11E,13S,15Z)-13-hydroperoxyoctadeca-9,11,15-trienoic acid
  Linoleate 13S-lipoxygenase. = any of Homologues of lipoxygenase protein (LOC_OS03G08220.1), Homologues of lipoxygenase protein (LOC_OS04G37430.1), Homologues of lipoxygenase (LOC_OS02G10120.1)
  Homologues of lipoxygenase protein (LOC_OS03G08220.1) = any of NNU_11792-RA, NNU_06221-RA, NNU_06738-RA, NNU_22113-RA, NNU_17849-RA
  Homologues of lipoxygenase protein (LOC_OS04G37430.1) = any of NNU_11610-RA, NNU_05041-RA, NNU_11611-RA
  Homologues of lipoxygenase (LOC_OS02G10120.1) = any of NNU_11606-RA, NNU_11607-RA, NNU_02893-RA
Follows, from another pathway: a phosphatidylcholine+H2O->a 1-acyl-2-lyso-glycerophosphocholine+linolenate

Members (11): NNU_02893-RA, NNU_05041-RA, NNU_06221-RA, NNU_06738-RA, NNU_11606-RA, NNU_11607-RA, NNU_11610-RA, NNU_11611-RA, NNU_11792-RA, NNU_17849-RA, NNU_22113-RA

Name of the pathway: 13-LOX and 13-HPL pathway
Plant Reactome R-NNU-1119618; GO: lipoxygenase pathway (GO:0019372)

Parent pathway: Secondary metabolism